Aromatic amino acid biosynthesis in Paraclostridium bifermentans DSM 14991

Genome GCF_019916025.1 (Clostridia); 10 of 23 orthologous groups present.

- AroGA, 3-deoxy-D-arabino-heptulosonate 7-phosphate (DAHP) synthase (COG2876; EC 2.5.1.54): KXZ80_RS06210 (WP_021432589.1, 257 aa)
- AroB, 3-dehydroquinate synthetase (COG0337; EC 4.2.3.4): KXZ80_RS13245 (WP_021433900.1, 342 aa)
- AroQ, 3-dehydroquinate dehydratase (COG0757; EC 4.2.1.10): KXZ80_RS12495 (WP_025161745.1, 147 aa)
- AroE, Shikimate 5-dehydrogenase (COG0169; EC 1.1.1.25): KXZ80_RS12525 (WP_021433797.1, 283 aa)
- AroK, Shikimate kinase (COG0703; EC 2.7.1.71): KXZ80_RS12500 (WP_021433792.1, 168 aa)
- AroA, 5-enolpyruvylshikimate-3-phosphate synthase (COG0128; EC 2.5.1.19): KXZ80_RS13240 (WP_021433899.1, 420 aa)
- AroC, Chorismate synthase (COG0082; EC 4.2.3.5): KXZ80_RS13250 (WP_021433901.1, 390 aa)
- AroH, Chorismate mutase AroH (COG4401; EC 5.4.99.5): KXZ80_RS07975 (WP_021432951.1, 121 aa)
- TrpE, Anthranilate/para-aminobenzoate synthases component I (COG0147): KXZ80_RS06175 (WP_021432582.1, 447 aa)
- PabA, Anthranilate/para-aminobenzoate synthase component II (glutamine amidotransferase) (COG0512): KXZ80_RS06170 (WP_021432581.1, 195 aa)
Not found in this genome: AroG1 (COG0722), AroG2 (COG3200), AroD (COG0710), AroK2 (COG1685), PheA (COG1605), PheA2 (COG0077), TyrA (COG0287), TrpD (COG0547), TrpF (COG0135), TrpC (COG0134), TrpA (COG0159), TrpB (COG0133), TrpB2 (COG1350)
